A KEGG organism pathway
Organism: Sulfurospirillum sp. 1612 (Prokaryotes > Bacteria > Campylobacterota > Sulfurospirillum)
Genes are placed on KEGG's reference pathway by orthology. The organism may not use every step.
Only part of this genome's gene assignments is listed here.

## Genes
* rpoB (SFB89_02725): DNA-directed RNA polymerase subunit beta [K03043; EC 2.7.7.6]
* rpoC (SFB89_02730): DNA-directed RNA polymerase subunit beta' [K03046; EC 2.7.7.6]

This pathway is RNA polymerase - Sulfurospirillum sp. 1612.
KEGG pathway sulu03020
Class: Genetic Information Processing > Transcription
